One subsystem of 9597 (GEMsforTrophicLevels), a genome-scale metabolic model of Pan paniscus: 41 reactions and 79 genes.

- ethanol + NAD+ => acetaldehyde + H+ + NADH in the cytosol. HMR_3905 (EC 1.1.1.1, 1.1.1.71), encoded by LOC100971436 or PTGR3 or ADH7 or ADH5 or ADH6 or ENSPPAG00000037337 or ADH4 or ADHFE1. PMID 10868354, 12491384, 12818203, 14674758, 15289102, 15299346, 15327949, 15682493, 15713978.
- acetaldehyde + H2O + NADP+ => acetate + 2 H+ + NADPH in the cytosol. HMR_4283 (EC 1.2.1.5), encoded by LOC100993681 or ALDH3B2 or ALDH1A3 or ALDH3A1. PMID 16411662, 2060039, 7779080, 8155713, 8605195, 9228057.
- acetate + ATP + CoA => acetyl-CoA + AMP + PPi in the cytosol. HMR_4097 (EC 6.2.1.1), encoded by ACSS2. PMID 10843999, 11150295, 2884217, 4737256, 5995.
- acetate + ATP + H+ => acetyl adenylate + PPi in the cytosol. HMR_4133 (EC 6.2.1.1), encoded by ACSS2. PMID 10843999, 14086739, 238571, 2901103.
- acetyl adenylate + CoA => acetyl-CoA + AMP + H+ in the cytosol. HMR_4108 (EC 6.2.1.1), encoded by ACSS2. PMID 10843999, 14086739, 238571, 2901103.
- ethanol + NADP+ => acetaldehyde + H+ + NADPH in the cytosol. HMR_3907 (EC 1.1.1.2), encoded by AKR1A1.
- CoA + NAD+ + pyruvate => acetyl-CoA + CO2 + NADH in the mitochondria. HMR_4137 (EC 1.2.4.1, 2.3.1.12, 1.8.1.4, 1.2.1.51), encoded by (PDHA2 or PDHA1) and PDHB and PDHX and DLD and DLAT. PMID 11079566, 2643922, 8548923, 2249846.
- H+ + NADH + pyruvate <=> L-lactate + NAD+ in the peroxisome. HMR_4281 (EC 1.1.1.27), encoded by LDHAL6B or LDHAL6A or UEVLD or LDHB or LDHC or LDHA. PMID 12042361, 17045662, 7449128, 9927705.
- acetaldehyde + H2O + NAD+ => acetate + 2 H+ + NADH in the mitochondria. HMR_8357 (EC 1.2.1.3), encoded by ALDH1B1 or ALDH2 or ALDH3A2 or ALDH9A1.
- acetate + ATP + CoA => acetyl-CoA + AMP + PPi in the mitochondria. HMR_4099 (EC 6.2.1.1), encoded by ACSS1 or ACSS3. PMID 10843999, 11150295, 2884217, 4737256, 5995.
- H2O + methylglyoxal + NADP+ => 2 H+ + NADPH + pyruvate in the cytosol. HMR_4360 (EC 1.2.1.49), encoded by PTGR3. PMID 20958, 4383524, 4391087, 6014, 7107625, 7107626, 7144586, 7763257, 7993370.
- H+ + NADH + pyruvate <=> L-lactate + NAD+ in the cytosol. HMR_4388 (EC 1.1.1.27), encoded by LDHAL6B or LDHAL6A or UEVLD or LDHB or LDHC or LDHA. PMID 12042361, 17045662, 7449128, 9927705.
- 2-phospho-D-glycerate <=> H2O + PEP in the cytosol. HMR_4363 (EC 4.2.1.11), encoded by ENO1 or ENO3 or ENO2. PMID 3536714, 7357031.
- ADP + H+ + PEP => ATP + pyruvate in the cytosol. HMR_4358 (EC 2.7.1.40), encoded by HCN3 or ENSPPAG00000028319 or TMEM54 or ENSPPAG00000037456 or PKLR or PKM. PMID 1009117, 7154942.
- 2-phospho-D-glycerate <=> 3-phospho-D-glycerate in the cytosol. HMR_4365 (EC 5.4.2.11), encoded by ENSPPAG00000028548 or BPGM or PGAM2. PMID 2840859, 6322090, 9688259.
- 1,3-bisphospho-D-glycerate + ADP <=> 3-phospho-D-glycerate + ATP in the cytosol. HMR_4368 (EC 2.7.2.3), encoded by PGK2 or LOC100971459 or MIA3 or PGK1 or CRISP3. PMID 367367, 4203909.
- 1,3-bisphospho-D-glycerate + H2O => 3-phospho-D-glycerate + H+ + Pi in the cytosol. HMR_4370 (EC 3.6.1.7), encoded by ACYP2.
- 1,3-bisphospho-D-glycerate => 2,3-bisphospho-D-glycerate + H+ in the cytosol. HMR_4371 (EC 5.4.2.1, 5.4.2.4), encoded by ENSPPAG00000028548 or BPGM or PGAM2.
- 2,3-bisphospho-D-glycerate + H2O => 3-phospho-D-glycerate + Pi in the cytosol. HMR_4372 (EC 3.1.3.13), encoded by BPGM.
- 1,3-bisphospho-D-glycerate + H+ + NADH <=> GAP + NAD+ + Pi in the cytosol. HMR_4373 (EC 1.2.1.12), encoded by GAPDHS or ENSPPAG00000039909. PMID 12027953, 14993695, 3370218, 7144574.
- DHAP + GAP <=> fructose-1,6-bisphosphate in the cytosol. HMR_4375 (EC 4.1.2.13), encoded by ENSPPAG00000032081 or ALDOB or ENSPPAG00000039660 or ALDOC. PMID 10641038, 10797566, 12417303, 12676688, 1392515, 2752067.
- fructose-1,6-bisphosphate + H2O => fructose-6-phosphate + Pi in the cytosol. HMR_4377 (EC 3.1.3.11), encoded by FBP2 or FBP1. PMID 15295071, 214743, 3032541.
- ATP + fructose-6-phosphate => ADP + fructose-1,6-bisphosphate + H+ in the cytosol. HMR_4379 (EC 2.7.1.11), encoded by PFKP or PFKL or PFKM. PMID 12049998, 5667967.
- fructose-6-phosphate + UTP => fructose-1,6-bisphosphate + H+ + UDP in the cytosol. HMR_4301 (EC 2.7.1.11), encoded by PFKP or PFKL or CFAP410 or PFKM. PMID 11945275, 4276999.
- fructose-6-phosphate <=> glucose-6-phosphate in the cytosol. HMR_4381 (EC 5.3.1.9), encoded by GPI. PMID 2272676, 2843500.
- glucose-1-phosphate <=> glucose-6-phosphate in the cytosol. HMR_4396 (EC 5.4.2.2, 5.4.2.5, 5.4.2.6, 5.2.2.2), encoded by PGM1 or PGM2. PMID 600270.
- beta-D-glucose-6-phosphate <=> glucose-6-phosphate in the cytosol. Alpha-D-Glucose 6-Phosphate Ketol-Isomerase (EC 5.3.1.9), encoded by GPI.
- beta-D-glucose-6-phosphate <=> fructose-6-phosphate in the cytosol. Beta-D-Glucose 6-Phosphate Ketol-Isomerase (EC 5.3.1.9), encoded by GPI.
- DHAP <=> GAP in the cytosol. HMR_4391 (EC 5.3.1.1), encoded by TPI1. PMID 1168838, 15262334, 15522269, 1959537, 2339591.
- H+ + lipoamide + pyruvate => CO2 + S-acetyldihydrolipoamide in the mitochondria. HMR_6410 (EC 1.2.4.1), encoded by (PDHB and PDHA1) or (PDHA2 and PDHB). PMID 18032470, 2323578, 2748588.
- CoA + S-acetyldihydrolipoamide => acetyl-CoA + dihydrolipoamide in the mitochondria. HMR_6412 (EC 2.3.1.12), encoded by (PDHB and PDHA1 and DLD and DLAT) or (PDHA2 and PDHB and DLD and DLAT). PMID 12108679, 14741190.
- beta-D-glucose <=> glucose in the cytosol. HMR_7745 (EC 5.1.3.3), encoded by GALM.
- ATP + glucose => ADP + glucose-6-phosphate + H+ in the cytosol. HMR_4394 (EC 2.7.1.1, 2.7.1.2, 2.7.1.147), encoded by GCK or HKDC1 or HK3 or ADPGK or HK2 or HK1. PMID 16906315, 7061426, 7150652, 8717435.
- ATP + beta-D-glucose => ADP + beta-D-glucose-6-phosphate + H+ in the cytosol. HMR_7746 (EC 2.7.1.1, 2.7.1.2), encoded by GCK or HKDC1 or HK3 or HK2 or HK1.
- ADP + beta-D-glucose => AMP + beta-D-glucose-6-phosphate + H+ in the cytosol. HMR_7747 (EC 2.7.1.147), encoded by ADPGK.
- ethanol + H2O2 => acetaldehyde + 2 H2O in the peroxisome. HMR_8360 (EC 1.11.1.6), encoded by CAT.
- ethanol + H+ + NADPH + O2 => acetaldehyde + 2 H2O + NADP+ in the cytosol. HMR_8757, encoded by CYP2E1.
- FAD [mitochondria] + sn-glycerol-3-phosphate [cytosol] => DHAP [cytosol] + FADH2 [mitochondria]. Glycerol-3-Phosphate Dehydrogenase (FAD), Mitochondrial (EC 1.1.99.5), encoded by GPD2. PMID 11385633, 8549872.
- DHAP + erythrose-4-phosphate => sedoheptulose-1,7-bisphosphate in the cytosol. HMR_4355 (EC 4.1.2.13), encoded by ENSPPAG00000032081 or ALDOB or ENSPPAG00000039660 or ALDOC. PMID 10214945, 2198022, 4052378, 4084320, 6952783.
- glucose-6-phosphate + H2O => glucose + Pi in the endoplasmic reticulum. HMR_4521 (EC 3.1.3.9), encoded by G6PC1 or G6PC2 or G6PC3. PMID 12101013, 12485600, 1662952, 6291517, 6321405, 6935637.
- carbamoyl-phosphate + glucose => CO2 + glucose-6-phosphate + NH3 in the endoplasmic reticulum. HMR_8652 (EC 3.1.3.9), encoded by G6PC1 or G6PC2 or G6PC3.

Genes: LOC100971436, PTGR3, ADH7, ADH5, ADH6, ENSPPAG00000037337, ADH4, ADHFE1, AKR1A1, ACSS2, ACSS1, ACSS3, PDHA2, PDHA1, PDHB, PDHX, DLD, DLAT, LDHAL6B, LDHAL6A, UEVLD, LDHB, LDHC, LDHA, LOC100993681, ALDH3B2, ALDH1A3, ALDH3A1, ALDH1B1, ALDH2, ALDH3A2, ALDH9A1, PFKP, PFKL, PFKM, CFAP410, ENSPPAG00000032081, ALDOB, ENSPPAG00000039660, ALDOC, HCN3, ENSPPAG00000028319, TMEM54, ENSPPAG00000037456, PKLR, PKM, ENO1, ENO3, ENO2, ENSPPAG00000028548, BPGM, PGAM2, PGK2, LOC100971459, MIA3, PGK1, CRISP3, ACYP2, GAPDHS, ENSPPAG00000039909, FBP2, FBP1, GPI, TPI1, GCK, HKDC1, HK3, ADPGK, HK2, HK1, PGM1, PGM2, G6PC1, G6PC2, G6PC3, GALM, CAT, CYP2E1, GPD2

Subsystem: Glycolysis / Gluconeogenesis